Cell wall organisation > sporopollenin > biosynthesis > hydroxyalkyl alpha-pyrone synthase
Musa acuminata, MapMan bin assignment (PLAZA 5.0)

Identifier: 21.8.1.5
Parent bin: Cell wall organisation > sporopollenin > biosynthesis

Genes assigned to this bin (1):
- Ma05_g19020
